Pathway: Glycolysis / Gluconeogenesis - Paraburkholderia acidiphila
KEGG pathway pacp00010
Organism: Paraburkholderia acidiphila (Prokaryotes > Bacteria > Betaproteobacteria > Paraburkholderia)
Derived from the reference map by orthology, which does not show that the pathway is active here.
Class: Metabolism > Carbohydrate metabolism

Gluconeogenesis, oxaloacetate => fructose-6P (module M00003, complete in this genome)
Step 1: Oxaloacetate => Phosphoenolpyruvate. GTP + Oxaloacetate <=> GDP + Phosphoenolpyruvate + CO2 (R00431, EC 4.1.1.32). Catalysed by phosphoenolpyruvate carboxykinase (GTP): FAZ97_00120. Alternatively: ITP + Oxaloacetate <=> IDP + Phosphoenolpyruvate + CO2 (R00726, EC 4.1.1.32). Catalysed by phosphoenolpyruvate carboxykinase (GTP): FAZ97_00120.
Step 2: Phosphoenolpyruvate <=> 2-Phospho-D-glycerate. 2-Phospho-D-glycerate <=> Phosphoenolpyruvate + H2O (R00658, EC 4.2.1.11). Catalysed by enolase 1/2/3: FAZ97_05760.
Step 3: 2-Phospho-D-glycerate <=> 3-Phospho-D-glycerate (R01518, EC 5.4.2.11). Catalysed by 2,3-bisphosphoglycerate-dependent phosphoglycerate mutase: gpmA (FAZ97_01255); 2,3-bisphosphoglycerate-dependent phosphoglycerate mutase: FAZ97_02120.
Step 4: 3-Phospho-D-glycerate <=> 3-Phospho-D-glyceroyl phosphate. ATP + 3-Phospho-D-glycerate <=> ADP + 3-Phospho-D-glyceroyl phosphate (R01512, EC 2.7.2.3). Catalysed by phosphoglycerate kinase: pgk (FAZ97_11600).
Step 5: 3-Phospho-D-glyceroyl phosphate <=> D-Glyceraldehyde 3-phosphate. D-Glyceraldehyde 3-phosphate + Orthophosphate + NAD+ <=> 3-Phospho-D-glyceroyl phosphate + NADH + H+ (R01061, EC 1.2.1.12). Catalysed by glyceraldehyde 3-phosphate dehydrogenase (phosphorylating): gap (FAZ97_01895).
Step 6: D-Glyceraldehyde 3-phosphate <=> Glycerone phosphate (R01015, EC 5.3.1.1). Catalysed by triosephosphate isomerase (TIM): FAZ97_04550.
Step 7: Glycerone phosphate + D-Glyceraldehyde 3-phosphate <=> D-Fructose 1,6-bisphosphate. D-Fructose 1,6-bisphosphate <=> Glycerone phosphate + D-Glyceraldehyde 3-phosphate (R01068, EC 4.1.2.13). Catalysed by fructose-bisphosphate aldolase, class I: FAZ97_19760; fructose-bisphosphate aldolase, class II: FAZ97_11590.
Step 8: D-Fructose 1,6-bisphosphate => D-Fructose 6-phosphate. D-Fructose 1,6-bisphosphate + H2O <=> D-Fructose 6-phosphate + Orthophosphate (R00762, EC 3.1.3.11). Catalysed by fructose-1,6-bisphosphatase I: FAZ97_10435.

Pyruvate oxidation, pyruvate => acetyl-CoA (module M00307, complete in this genome)
Step 1: Pyruvate + Thiamin diphosphate => 2-(alpha-Hydroxyethyl)thiamine diphosphate. Pyruvate + Thiamin diphosphate <=> 2-(alpha-Hydroxyethyl)thiamine diphosphate + CO2 (R00014, EC 1.2.4.1). Catalysed by pyruvate dehydrogenase E1 component: aceE (FAZ97_05600).
Step 2: 2-(alpha-Hydroxyethyl)thiamine diphosphate + Enzyme N6-(lipoyl)lysine <=> [Dihydrolipoyllysine-residue acetyltransferase] S-acetyldihydrolipoyllysine + Thiamin diphosphate (R03270, EC 1.2.4.1). Catalysed by pyruvate dehydrogenase E1 component: aceE.
Step 3: [Dihydrolipoyllysine-residue acetyltransferase] S-acetyldihydrolipoyllysine <=> Acetyl-CoA + Enzyme N6-(dihydrolipoyl)lysine. Acetyl-CoA + Enzyme N6-(dihydrolipoyl)lysine <=> CoA + [Dihydrolipoyllysine-residue acetyltransferase] S-acetyldihydrolipoyllysine (R02569, EC 2.3.1.12). Catalysed by pyruvate dehydrogenase E2 component (dihydrolipoyllysine-residue acetyltransferase): aceF (FAZ97_05605), FAZ97_07585.
* Alternative to steps 1-3: Pyruvate => Acetyl-CoA. Pyruvate + CoA + NAD+ <=> Acetyl-CoA + CO2 + NADH + H+ (R00209, EC 1.2.1.104). Catalysed by pyruvate dehydrogenase E1 component: aceE; dihydrolipoyl dehydrogenase: lpdA (FAZ97_05610), lpdA (FAZ97_08200), FAZ97_26180; pyruvate dehydrogenase E2 component (dihydrolipoyllysine-residue acetyltransferase): aceF, FAZ97_07585.
Step 4: Enzyme N6-(dihydrolipoyl)lysine <=> Enzyme N6-(lipoyl)lysine. Enzyme N6-(dihydrolipoyl)lysine + NAD+ <=> Enzyme N6-(lipoyl)lysine + NADH + H+ (R07618, EC 1.8.1.4). Catalysed by dihydrolipoyl dehydrogenase: lpdA, FAZ97_26180.

Glycolysis (Embden-Meyerhof pathway), glucose => pyruvate (module M00001, partly present)
Step 1: alpha-D-Glucose => alpha-D-Glucose 6-phosphate. ATP + alpha-D-Glucose <=> ADP + alpha-D-Glucose 6-phosphate (R01786, EC 2.7.1.2). Catalysed by glucokinase: FAZ97_10740. Alternatively: Polyphosphate + alpha-D-Glucose <=> Polyphosphate + alpha-D-Glucose 6-phosphate (R02189, EC 2.7.1.63). Catalysed by polyphosphate glucokinase: FAZ97_29585.
Step 2: alpha-D-Glucose 6-phosphate <=> D-Fructose 6-phosphate (R13199, EC 5.3.1.9). Catalysed by glucose-6-phosphate isomerase: FAZ97_07200.
Step 3: D-Fructose 6-phosphate => D-Fructose 1,6-bisphosphate. Reaction R00756 or R05805. No gene is listed for this step.
Step 4: D-Fructose 1,6-bisphosphate <=> Glycerone phosphate + D-Glyceraldehyde 3-phosphate. Reaction R01068 (FAZ97_19760, FAZ97_11590), as in step 7 of module M00003.
Step 5: Glycerone phosphate <=> D-Glyceraldehyde 3-phosphate. Reaction R01015 (FAZ97_04550), as in step 6 of module M00003.
Step 6: D-Glyceraldehyde 3-phosphate <=> 3-Phospho-D-glyceroyl phosphate. Reaction R01061 (gap), as in step 5 of module M00003.
Step 7: 3-Phospho-D-glyceroyl phosphate <=> 3-Phospho-D-glycerate. Reaction R01512 (pgk), as in step 4 of module M00003.
Step 8: 3-Phospho-D-glycerate <=> 2-Phospho-D-glycerate. Reaction R01518 (gpmA, FAZ97_02120), as in step 3 of module M00003.
Step 9: 2-Phospho-D-glycerate <=> Phosphoenolpyruvate. Reaction R00658 (FAZ97_05760), as in step 2 of module M00003.
Step 10: Phosphoenolpyruvate => Pyruvate. ATP + Pyruvate <=> ADP + Phosphoenolpyruvate (R00200, EC 2.7.1.40). Catalysed by pyruvate kinase: pyk (FAZ97_11595).

Further reactions
* alpha-D-Glucose <=> beta-D-Glucose (R01602, EC 5.1.3.3). Catalysed by aldose 1-epimerase: FAZ97_01820, FAZ97_05280, FAZ97_33505.
* beta-D-Glucose => beta-D-Glucose 6-phosphate. ATP + beta-D-Glucose <=> ADP + beta-D-Glucose 6-phosphate (R01600, EC 2.7.1.2). Catalysed by glucokinase: FAZ97_10740.
* beta-D-Glucose => beta-D-Glucose 6-phosphate. Polyphosphate + beta-D-Glucose <=> Polyphosphate + beta-D-Glucose 6-phosphate (R02187, EC 2.7.1.63). Catalysed by polyphosphate glucokinase: FAZ97_29585.
* alpha-D-Glucose 6-phosphate <=> beta-D-Glucose 6-phosphate (R02739, EC 5.3.1.9). Catalysed by glucose-6-phosphate isomerase: FAZ97_07200.
* alpha-D-Glucose 6-phosphate <=> beta-D-Fructose 6-phosphate (R02740, EC 5.3.1.9). Catalysed by glucose-6-phosphate isomerase: FAZ97_07200.
* Pyruvate <=> Phosphoenolpyruvate. ATP + Pyruvate + H2O <=> AMP + Phosphoenolpyruvate + Orthophosphate (R00199, EC 2.7.9.2). Catalysed by pyruvate, water dikinase: ppsA (FAZ97_06385).
* Acetyl-CoA => Acetate. ATP + Acetate + CoA <=> ADP + Acetyl-CoA + Orthophosphate (R00229, EC 6.2.1.13). Catalysed by acetate---CoA ligase (ADP-forming): FAZ97_19780.
* Acetate => Acetyl-CoA. ATP + Acetate + CoA <=> AMP + Diphosphate + Acetyl-CoA (R00235, EC 6.2.1.1). Catalysed by acetyl-CoA synthetase: acs (FAZ97_09005), FAZ97_14930.
* Acetaldehyde <=> Acetate. Acetaldehyde + NAD+ + H2O <=> Acetate + NADH + H+ (R00710, EC 1.2.1.3). Catalysed by aldehyde dehydrogenase (NAD+): FAZ97_03825, FAZ97_06575, FAZ97_09545, FAZ97_24735, FAZ97_24910, FAZ97_25175.
* Acetaldehyde <=> Acetate. Acetaldehyde + NADP+ + H2O <=> Acetate + NADPH + H+ (R00711, EC 1.2.1.-). Catalysed by aldehyde dehydrogenase: FAZ97_00080.
* (S)-Lactate <=> Pyruvate. (S)-Lactate + NAD+ <=> Pyruvate + NADH + H+ (R00703, EC 1.1.1.27). Catalysed by L-lactate dehydrogenase: FAZ97_16540.
* Ethanol <=> Acetaldehyde. Ethanol + NADP+ <=> Acetaldehyde + NADPH + H+ (R00746, EC 1.1.1.2). Catalysed by alcohol dehydrogenase (NADP+): FAZ97_16220.
* Ethanol <=> Acetaldehyde. Ethanol + NAD+ <=> Acetaldehyde + NADH + H+ (R00754, EC 1.1.1.1). Catalysed by alcohol dehydrogenase: FAZ97_15260; S-(hydroxymethyl)glutathione dehydrogenase / alcohol dehydrogenase: FAZ97_15600, FAZ97_18245, FAZ97_30995; alcohol dehydrogenase, propanol-preferring: adhP (FAZ97_17090), FAZ97_20100, FAZ97_20535.
* D-Glucose 1-phosphate => alpha-D-Glucose. D-Glucose 1-phosphate + H2O <=> alpha-D-Glucose + Orthophosphate (R00947, EC 3.1.3.10). Catalysed by glucose-1-phosphatase: FAZ97_32075.
* D-Glucose 1-phosphate <=> alpha-D-Glucose 6-phosphate (R00959, EC 5.4.2.2). Catalysed by phosphomannomutase / phosphoglucomutase: FAZ97_03390.
* Ethanol => Acetaldehyde. Ethanol + Ubiquinone <=> Acetaldehyde + Ubiquinol (R09479, EC 1.1.5.5). Catalysed by alcohol dehydrogenase (quinone), cytochrome c subunit: FAZ97_16870, FAZ97_25705, FAZ97_32525.

Modules complete in this genome
* Glycolysis, core module involving three-carbon compounds (M00002)
* Gluconeogenesis, oxaloacetate => fructose-6P (M00003)
* Pyruvate oxidation, pyruvate => acetyl-CoA (M00307)
